Lelliottia_amnigena_S37_bc37__testmultiplegenomes_RAST_fbamodel_SEED_model (TheMEMOLab/SalmonMicrobialGenomeAtlas_SMGA): Phenylalanine, tyrosine and tryptophan biosynthesis
Organism: Lelliottia amnigena
21 reactions and 34 genes.
The model file names no subsystems; reactions are grouped by the subsystem or pathway that their identifiers have in BiGG, VMH, KEGG or MetaCyc, so a group may be only a fragment of its pathway.

- ATP + Shikimate → ADP + H+ + 3-phosphoshikimate in the cytosol_0. ATP:shikimate 3-phosphotransferase (EC 2.7.1.71), encoded by Lelliottia_amnigena_S37_bc37__testmultiplegenomes.RAST.CDS.425 or (Lelliottia_amnigena_S37_bc37__testmultiplegenomes.RAST.CDS.2296 or Lelliottia_amnigena_S37_bc37__testmultiplegenomes.RAST.CDS.2297).
- Phosphoenolpyruvate + 3-phosphoshikimate ⇌ Phosphate + 5-O--1-Carboxyvinyl-3-phosphoshikimate in the cytosol_0. Phosphoenolpyruvate 3 phosphoshikimate 5 O 1 carboxyvinyl transferase (EC 2.5.1.19), encoded by (Lelliottia_amnigena_S37_bc37__testmultiplegenomes.RAST.CDS.5404 or Lelliottia_amnigena_S37_bc37__testmultiplegenomes.RAST.CDS.5403) or Lelliottia_amnigena_S37_bc37__testmultiplegenomes.RAST.CDS.6554.
- 5-O--1-Carboxyvinyl-3-phosphoshikimate → Phosphate + Chorismate in the cytosol_0. 5 O 1 Carboxyvinyl 3 phosphoshikimate phosphate lyase chorismate forming (EC 4.2.3.5), encoded by Lelliottia_amnigena_S37_bc37__testmultiplegenomes.RAST.CDS.5118 or Lelliottia_amnigena_S37_bc37__testmultiplegenomes.RAST.CDS.5117.
- L-Glutamine + Chorismate → Pyruvate + L-Glutamate + H+ + Anthranilate in the cytosol_0. Chorismate pyruvate-lyase (amino-accepting) (EC 4.1.3.27), encoded by (Lelliottia_amnigena_S37_bc37__testmultiplegenomes.RAST.CDS.4049 or Lelliottia_amnigena_S37_bc37__testmultiplegenomes.RAST.CDS.4050) and (Lelliottia_amnigena_S37_bc37__testmultiplegenomes.RAST.CDS.4051 or Lelliottia_amnigena_S37_bc37__testmultiplegenomes.RAST.CDS.4052).
- Anthranilate + PRPP → PPi + H+ + N-5-phosphoribosyl-anthranilate in the cytosol_0. N 5 Phospho D ribosylanthranilate pyrophosphate phosphoribosyl transferase (EC 2.4.2.18), encoded by Lelliottia_amnigena_S37_bc37__testmultiplegenomes.RAST.CDS.4051 or Lelliottia_amnigena_S37_bc37__testmultiplegenomes.RAST.CDS.4052.
- N-5-phosphoribosyl-anthranilate ⇌ 1-(2-carboxyphenylamino)-1-deoxyribulose 5-phosphate in the cytosol_0. N-(5-Phospho-beta-D-ribosyl)anthranilate ketol-isomerase (EC 5.3.1.24), encoded by Lelliottia_amnigena_S37_bc37__testmultiplegenomes.RAST.CDS.4053 or Lelliottia_amnigena_S37_bc37__testmultiplegenomes.RAST.CDS.4054 or Lelliottia_amnigena_S37_bc37__testmultiplegenomes.RAST.CDS.4055.
- H+ + 1-(2-carboxyphenylamino)-1-deoxyribulose 5-phosphate → H2O + CO2 + Indoleglycerol phosphate in the cytosol_0. 1 2 Carboxyphenylamino 1 deoxy D ribulose 5 phosphate carboxy lyasecyclizing (EC 4.1.1.48), encoded by Lelliottia_amnigena_S37_bc37__testmultiplegenomes.RAST.CDS.4053 or Lelliottia_amnigena_S37_bc37__testmultiplegenomes.RAST.CDS.4054 or Lelliottia_amnigena_S37_bc37__testmultiplegenomes.RAST.CDS.4055.
- Indoleglycerol phosphate ⇌ Glyceraldehyde3-phosphate + indol in the cytosol_0. 1S 2R 1 C indol 3 ylglycerol 3 phosphate D glyceraldehyde 3 phosphate lyase (EC 4.1.2.8, 4.2.1.20), encoded by (Lelliottia_amnigena_S37_bc37__testmultiplegenomes.RAST.CDS.4057 or Lelliottia_amnigena_S37_bc37__testmultiplegenomes.RAST.CDS.4056 or Lelliottia_amnigena_S37_bc37__testmultiplegenomes.RAST.CDS.4058) and (Lelliottia_amnigena_S37_bc37__testmultiplegenomes.RAST.CDS.4060 or Lelliottia_amnigena_S37_bc37__testmultiplegenomes.RAST.CDS.4059).
- L-Serine + indol → H2O + L-Tryptophan in the cytosol_0. L serine hydro lyase adding indole L tryptophan forming (EC 4.2.1.122, 4.2.1.20), encoded by (Lelliottia_amnigena_S37_bc37__testmultiplegenomes.RAST.CDS.4058 or Lelliottia_amnigena_S37_bc37__testmultiplegenomes.RAST.CDS.4056 or Lelliottia_amnigena_S37_bc37__testmultiplegenomes.RAST.CDS.4057) and (Lelliottia_amnigena_S37_bc37__testmultiplegenomes.RAST.CDS.4060 or Lelliottia_amnigena_S37_bc37__testmultiplegenomes.RAST.CDS.4059).
- Chorismate → Prephenate in the cytosol_0. Chorismate pyruvatemutase (EC 5.4.99.5), encoded by (Lelliottia_amnigena_S37_bc37__testmultiplegenomes.RAST.CDS.5404 or Lelliottia_amnigena_S37_bc37__testmultiplegenomes.RAST.CDS.5403 or Lelliottia_amnigena_S37_bc37__testmultiplegenomes.RAST.CDS.5401) or Lelliottia_amnigena_S37_bc37__testmultiplegenomes.RAST.CDS.5401.
- NAD + Prephenate → NADH + CO2 + p-hydroxyphenylpyruvate in the cytosol_0. Prephenate:NAD+ oxidoreductase(decarboxylating) (EC 1.3.1.12), encoded by (Lelliottia_amnigena_S37_bc37__testmultiplegenomes.RAST.CDS.5403 or Lelliottia_amnigena_S37_bc37__testmultiplegenomes.RAST.CDS.5404) or Lelliottia_amnigena_S37_bc37__testmultiplegenomes.RAST.CDS.6554.
- NADP + Prephenate → NADPH + CO2 + p-hydroxyphenylpyruvate in the cytosol_0. Prephenate:NADP+ oxidoreductase(decarboxylating) (EC 1.3.1.13), encoded by Lelliottia_amnigena_S37_bc37__testmultiplegenomes.RAST.CDS.5404 or Lelliottia_amnigena_S37_bc37__testmultiplegenomes.RAST.CDS.5403.
- H+ + Prephenate → H2O + CO2 + Phenylpyruvate in the cytosol_0. prephenate hydro lyase decarboxylating phenylpyruvate forming (EC 4.2.1.51, 4.2.1.91), encoded by (Lelliottia_amnigena_S37_bc37__testmultiplegenomes.RAST.CDS.5403 or Lelliottia_amnigena_S37_bc37__testmultiplegenomes.RAST.CDS.5404 or Lelliottia_amnigena_S37_bc37__testmultiplegenomes.RAST.CDS.5401) or Lelliottia_amnigena_S37_bc37__testmultiplegenomes.RAST.CDS.5401.
- NH3 + Chorismate → H2O + Pyruvate + H+ + Anthranilate in the cytosol_0. chorismate pyruvate lyase amino accepting anthranilate forming (EC 4.1.3.27), encoded by (Lelliottia_amnigena_S37_bc37__testmultiplegenomes.RAST.CDS.4052 or Lelliottia_amnigena_S37_bc37__testmultiplegenomes.RAST.CDS.4051) and (Lelliottia_amnigena_S37_bc37__testmultiplegenomes.RAST.CDS.4049 or Lelliottia_amnigena_S37_bc37__testmultiplegenomes.RAST.CDS.4050).
- Pyrroloquinoline-quinone + Shikimate ⇌ PQQH2 + 3-Dehydroshikimate in the cytosol_0. Shikimate pyrroloquinoline quinone 3 oxidoreductase (EC 1.1.5.8, 1.1.99.25), encoded by Lelliottia_amnigena_S37_bc37__testmultiplegenomes.RAST.CDS.3481 or Lelliottia_amnigena_S37_bc37__testmultiplegenomes.RAST.CDS.3483 or Lelliottia_amnigena_S37_bc37__testmultiplegenomes.RAST.CDS.3482.
- NADP + Shikimate ⇌ NADPH + H+ + 3-Dehydroshikimate in the cytosol_0. Shikimate NADP plus 3 oxidoreductase (EC 1.1.1.25, 1.1.1.282), encoded by Lelliottia_amnigena_S37_bc37__testmultiplegenomes.RAST.CDS.2426.
- H2O + Phosphoenolpyruvate + D-Erythrose4-phosphate → Phosphate + DAHP in the cytosol_0. Phosphoenolpyruvate D erythrose 4 phosphate C 1 carboxyvinyltransferase phosphate hydrolysing 2 carboxy 2 oxoethyl forming (EC 2.5.1.54, 4.1.2.15), encoded by Lelliottia_amnigena_S37_bc37__testmultiplegenomes.RAST.CDS.3013 or Lelliottia_amnigena_S37_bc37__testmultiplegenomes.RAST.CDS.5406 or Lelliottia_amnigena_S37_bc37__testmultiplegenomes.RAST.CDS.3012 or Lelliottia_amnigena_S37_bc37__testmultiplegenomes.RAST.CDS.6301 or Lelliottia_amnigena_S37_bc37__testmultiplegenomes.RAST.CDS.6300 or Lelliottia_amnigena_S37_bc37__testmultiplegenomes.RAST.CDS.5405.
- DAHP → Phosphate + 5-Dehydroquinate in the cytosol_0. 2 Dehydro 3 deoxy D arabino heptonate 7 phosphate phosphate lyase cyclyzing (EC 4.2.3.4), encoded by Lelliottia_amnigena_S37_bc37__testmultiplegenomes.RAST.CDS.2299 or Lelliottia_amnigena_S37_bc37__testmultiplegenomes.RAST.CDS.2298.
- 5-Dehydroquinate → H2O + 3-Dehydroshikimate in the cytosol_0. 3-Dehydroquinate hydro-lyase (EC 4.2.1.10), encoded by Lelliottia_amnigena_S37_bc37__testmultiplegenomes.RAST.CDS.2462.
- Pyrroloquinoline-quinone + Quinate → 5-Dehydroquinate + PQQH2 in the cytosol_0. Quinate pyrroloquinoline quinone 3 oxidoreductase (EC 1.1.5.8, 1.1.99.25), encoded by Lelliottia_amnigena_S37_bc37__testmultiplegenomes.RAST.CDS.3483 or Lelliottia_amnigena_S37_bc37__testmultiplegenomes.RAST.CDS.3481 or Lelliottia_amnigena_S37_bc37__testmultiplegenomes.RAST.CDS.3482.
- NAD + Pretyrosine → NADH + CO2 + L-Tyrosine in the cytosol_0. L-arogenate:NAD+ oxidoreductase (EC 1.3.1.43, 1.3.1.79), encoded by Lelliottia_amnigena_S37_bc37__testmultiplegenomes.RAST.CDS.5403 or Lelliottia_amnigena_S37_bc37__testmultiplegenomes.RAST.CDS.5404.

Genes: Lelliottia_amnigena_S37_bc37__testmultiplegenomes.RAST.CDS.4057, Lelliottia_amnigena_S37_bc37__testmultiplegenomes.RAST.CDS.4056, Lelliottia_amnigena_S37_bc37__testmultiplegenomes.RAST.CDS.4058, Lelliottia_amnigena_S37_bc37__testmultiplegenomes.RAST.CDS.4060, Lelliottia_amnigena_S37_bc37__testmultiplegenomes.RAST.CDS.4059, Lelliottia_amnigena_S37_bc37__testmultiplegenomes.RAST.CDS.425, Lelliottia_amnigena_S37_bc37__testmultiplegenomes.RAST.CDS.2296, Lelliottia_amnigena_S37_bc37__testmultiplegenomes.RAST.CDS.2297, Lelliottia_amnigena_S37_bc37__testmultiplegenomes.RAST.CDS.5403, Lelliottia_amnigena_S37_bc37__testmultiplegenomes.RAST.CDS.5404, Lelliottia_amnigena_S37_bc37__testmultiplegenomes.RAST.CDS.6554, Lelliottia_amnigena_S37_bc37__testmultiplegenomes.RAST.CDS.2299, Lelliottia_amnigena_S37_bc37__testmultiplegenomes.RAST.CDS.2298, Lelliottia_amnigena_S37_bc37__testmultiplegenomes.RAST.CDS.4049, Lelliottia_amnigena_S37_bc37__testmultiplegenomes.RAST.CDS.4050, Lelliottia_amnigena_S37_bc37__testmultiplegenomes.RAST.CDS.4051, Lelliottia_amnigena_S37_bc37__testmultiplegenomes.RAST.CDS.4052, Lelliottia_amnigena_S37_bc37__testmultiplegenomes.RAST.CDS.3481, Lelliottia_amnigena_S37_bc37__testmultiplegenomes.RAST.CDS.3483, Lelliottia_amnigena_S37_bc37__testmultiplegenomes.RAST.CDS.3482, Lelliottia_amnigena_S37_bc37__testmultiplegenomes.RAST.CDS.5401, Lelliottia_amnigena_S37_bc37__testmultiplegenomes.RAST.CDS.2426, Lelliottia_amnigena_S37_bc37__testmultiplegenomes.RAST.CDS.5118, Lelliottia_amnigena_S37_bc37__testmultiplegenomes.RAST.CDS.5117, Lelliottia_amnigena_S37_bc37__testmultiplegenomes.RAST.CDS.4053, Lelliottia_amnigena_S37_bc37__testmultiplegenomes.RAST.CDS.4054, Lelliottia_amnigena_S37_bc37__testmultiplegenomes.RAST.CDS.4055, Lelliottia_amnigena_S37_bc37__testmultiplegenomes.RAST.CDS.2462, Lelliottia_amnigena_S37_bc37__testmultiplegenomes.RAST.CDS.3013, Lelliottia_amnigena_S37_bc37__testmultiplegenomes.RAST.CDS.5406, Lelliottia_amnigena_S37_bc37__testmultiplegenomes.RAST.CDS.3012, Lelliottia_amnigena_S37_bc37__testmultiplegenomes.RAST.CDS.6301, Lelliottia_amnigena_S37_bc37__testmultiplegenomes.RAST.CDS.6300, Lelliottia_amnigena_S37_bc37__testmultiplegenomes.RAST.CDS.5405